A KEGG organism pathway
Organism: Petrotoga mobilis (Prokaryotes > Bacteria > Thermotogota > Petrotoga)
The steps and any description are KEGG's general ones. This genome's genes are matched to them by orthology.

## Reaction sequence 1 (genes listed for only part of it)
1) D-Glucose 1-phosphate => dTDP-glucose. dTTP + D-Glucose 1-phosphate <=> Diphosphate + dTDP-glucose (R02328, EC 2.7.7.24). Catalysed by glucose-1-phosphate thymidylyltransferase: Pmob_1800, Pmob_0938.
2) dTDP-glucose => dTDP-4-oxo-6-deoxy-D-glucose. dTDP-glucose <=> dTDP-4-oxo-6-deoxy-D-glucose + H2O (R06513, EC 4.2.1.46). Catalysed by dTDP-glucose 4,6-dehydratase: Pmob_0939.
3) dTDP-4-oxo-6-deoxy-D-glucose => dTDP-4-dehydro-beta-L-rhamnose. Reaction R06514. No gene is listed for this step.
4) dTDP-4-dehydro-beta-L-rhamnose => dTDP-L-rhamnose. dTDP-L-rhamnose + NADP+ <=> dTDP-4-dehydro-beta-L-rhamnose + NADPH + H+ (R02777, EC 1.1.1.133). Catalysed by dTDP-4-dehydrorhamnose reductase: Pmob_1285.

## Further reactions
- D-Glucose 1-phosphate <=> D-Glucose 6-phosphate (R08639, EC 5.4.2.2). Catalysed by phosphoglucomutase: Pmob_1761, Pmob_1857.
- 1D-myo-Inositol 3-phosphate => myo-Inositol. 1D-myo-Inositol 3-phosphate + H2O <=> myo-Inositol + Orthophosphate (R01187, EC 3.1.3.25). Catalysed by myo-inositol-1(or 4)-monophosphatase: Pmob_1798.
- D-Glucose => D-Glucose 6-phosphate. ATP + D-Glucose <=> ADP + D-Glucose 6-phosphate (R00299, EC 2.7.1.2). Catalysed by glucokinase: Pmob_0466, Pmob_1217.

## Compounds on the reference map, across all species
D-Glucose; D-Glucose 6-phosphate; D-Glucose 1-phosphate; myo-Inositol; Streptomycin; dTDP-4-dehydro-beta-L-rhamnose; 2,4,6/3,5-Pentahydroxycyclohexanone; dTDP-glucose; Streptidine 6-phosphate; Streptomycin 6-phosphate; 1-Amino-1-deoxy-scyllo-inositol; Dihydrostreptomycin 6-phosphate; 1-Amino-1-deoxy-scyllo-inositol 4-phosphate; 1-Guanidino-1-deoxy-scyllo-inositol 4-phosphate; 1D-1-Guanidino-3-amino-1,3-dideoxy-scyllo-inositol; dTDP-L-rhamnose; dTDP-L-dihydrostreptose; 1D-myo-Inositol 3-phosphate; 1-Guanidino-1-deoxy-scyllo-inositol; 1D-1-Guanidino-1-deoxy-3-dehydro-scyllo-inositol; O-(1->4)-alpha-L-Dihydrostreptosyl-streptidine 6-phosphate; NDP-N-methyl-L-glucosamine; N1-Amidinostreptamine 6-phosphate; dTDP-4-oxo-6-deoxy-D-glucose

The pathway described above: Streptomycin biosynthesis - Petrotoga mobilis
KEGG pathway pmo00521
Class: Metabolism > Biosynthesis of other secondary metabolites

Streptomycin is an aminocyclitol-aminoglycoside antibiotic produced by Streptomyces griseus. Streptomycin consists of aminocyclitol (streptidine), 6-deoxyhexose (streptose), and N-methyl-L-glucosamine moieties, which are formed by independent biosynthetic pathways. All of the moieties are derived from D-glucose. The streptidine moiety is synthesized via myo-inositol, which is then oxidized at C-1 and transaminated to give scyllo-inosamine. After phosphorylation, the compound is transamidinated by arginine. The same procedure is repeated at the C-3 position. The streptose moiety is made from D-glucose via a dTDP-glucose pathway. The exact biosynthetic route for the N-methyl-L-glucosamine moiety is unknown, though the biosynthetic gene cluster have been proposed.

## Related pathways
- Polyketide sugar unit biosynthesis
